# RNA polymerase - Enterococcus faecalis D32
KEGG pathway efd03020
Organism: Enterococcus faecalis D32 (Prokaryotes > Bacteria > Bacilli > Enterococcus)
Derived from the reference map by orthology, which does not show that the pathway is active here.
Class: Genetic Information Processing > Transcription

Genes:
  EFD32_2792: DNA-directed RNA polymerase, beta subunit [K03043; EC 2.7.7.6]
  EFD32_2791: DNA-directed RNA polymerase, beta subunit [K03046; EC 2.7.7.6]
  EFD32_0176: DNA-directed RNA polymerase, alpha subunit [K03040; EC 2.7.7.6]
  EFD32_2702: DNA-directed RNA polymerase, omega subunit [K03060; EC 2.7.7.6]
  EFD32_0954: DNA-directed RNA polymerase subunit delta (RNAP delta factor) [K03048]
